GDP-L-fucose biosynthesis via de novo pathway in Syntrophobacter fumaroxidans MPOB

Class: Nucleotide-sugar biosynthesis. Proteins placed by automatic annotation (unreviewed entries).

Sub-pathway: GDP-L-fucose from GDP-alpha-D-mannose
Step 2 of 2: GDP-L-fucose synthase (EC 1.1.1.271). Genes: fcl (Sfum_3361, A0LNN2)
  GDP-beta-L-fucose + NADP(+) = GDP-4-dehydro-alpha-D-rhamnose + NADPH + H(+) [RHEA:18885]
